AMP biosynthesis via de novo pathway in Emberiza fucata

Class: Purine metabolism. Proteins placed by automatic annotation (unreviewed entries).

Sub-pathway: AMP from IMP
Step 1 of 2: adenylosuccinate synthase (EC 6.3.4.4). Genes: Adss (EMBFUC_R12300, A0A7K4V3A5)
  IMP + L-aspartate + GTP = N(6)-(1,2-dicarboxyethyl)-AMP + GDP + phosphate + 2 H(+) [RHEA:15753]
Step 2 of 2: adenylosuccinate lyase (EC 4.3.2.2). Genes: Adsl (EMBFUC_R08529, A0A7K4V072)
  N(6)-(1,2-dicarboxyethyl)-AMP = fumarate + AMP [RHEA:16853]
  (2S)-2-[5-amino-1-(5-phospho-beta-D-ribosyl)imidazole-4-carboxamido]succinate = 5-amino-1-(5-phospho-beta-D-ribosyl)imidazole-4-carboxamide + fumarate [RHEA:23920]
